Homologous recombination - Haloterrigena turkmenica
KEGG pathway htu03440
Organism: Haloterrigena turkmenica (Prokaryotes > Archaea > Methanobacteriota > Haloterrigena)
Projected from a reference pathway through KEGG orthologs, so not all of it need apply to this organism.
Class: Genetic Information Processing > Replication and repair

## Genes
Htur_3679: phosphoesterase RecJ domain protein [K07462; EC 3.1.-.-]
Htur_0415: nucleic acid binding OB-fold tRNA/helicase-type [K07466]
